Insulin signaling pathway - Buceros rhinoceros silvestris (rhinoceros hornbill)
KEGG pathway brhi04910
Organism: Buceros rhinoceros silvestris (rhinoceros hornbill) (Eukaryotes > Animals > Birds > other Telluraves)
Projected from a reference pathway through KEGG orthologs, so not all of it need apply to this organism.
Class: Organismal Systems > Endocrine system

[Interactions and regulation (reference wiring, genes placed by orthology)]
- SORBS1 binds FLOT2.
- RAPGEF1 binds CBLB.
- RAPGEF1 activates RHOQ.
- CRKL/CRK activates RHOQ.
- EXOC7 binds RHOQ.
- SOCS1/SOCS2/SOCS4 inhibits INSR by dephosphorylation.
- INSR activates 104499980 [SH2B], CBLB, SHC3/SHC4 and IRS1/104493854 [IRS2] by phosphorylation.
- 104499980 [SH2B] activates and inhibits CBLB.
- IRS1/104493854 [IRS2] activates GRB2 and PIK3CA group (PIK3CA, PIK3CB, PIK3CD, PIK3R1, PIK3R3, 104499813 [PIK3R1_2_3]).
- PIK3CA group activates PRKCZ/PRKCI, PDPK1 and the complex of RPTOR + MTOR via Phosphatidylinositol-3,4,5-trisphosphate.
- PDPK1 activates AKT1/104495793 [AKT] and RPS6KB1 by phosphorylation.
- PDPK1 activates PRKCZ/PRKCI by phosphorylation.
- AKT1/104495793 [AKT] activates PDE3B and the complex of RPTOR + MTOR by phosphorylation.
- AKT1/104495793 [AKT] inhibits FOXO1, 104500366 [GSK3B] and TSC2 by phosphorylation.
- AKT1/104495793 [AKT] acts indirectly on PPP1CB group (PPP1CB, PPP1CC, PPP1R3A, PPP1R3B, PPP1R3C, 104488574 [PPP1R3], 104492225 [PPP1R3]).
- 104500366 [GSK3B] inhibits 104491843 [GYS] by phosphorylation.
- 104491843 [GYS] activates Starch.
- FOXO1 dissociates from PPARGC1A.
- FOXO1 induces expression of G6PC2/104499081 [G6PC], FBP1/104492544 [FBP] and PCK1.
- PPP1CB group inhibits PHKG1 group (PHKG1, CALML6, CALML4, PHKA2, PHKB, PHKA1, 104491644 [CALM]) by dephosphorylation.
- PPP1CB group activates 104491843 [GYS] by dephosphorylation.
- PHKG1 group activates PYGB by phosphorylation.
- PYGB inhibits Starch.
- PDE3B inhibits 3',5'-Cyclic AMP.
- 3',5'-Cyclic AMP activates PRKAR2A group (PRKAR2A, PRKAR1A, PRKAR1B, PRKAR2B, 104492966 [PKA]).
- The complex of RPTOR + MTOR activates RPS6KB1 by phosphorylation.
- The complex of RPTOR + MTOR inhibits EIF4EBP1 by phosphorylation.
- EIF4EBP1 inhibits EIF4E2/EIF4E/104498216 [EIF4E].
- RPS6KB1 activates RPS6.
- GRB2 activates SOS2/SOS1.
- SOS2/SOS1 activates HRAS/KRAS/104499025 [NRAS].
- HRAS/KRAS/104499025 [NRAS] activates BRAF/RAF1.
- BRAF/RAF1 activates MAP2K1/MAP2K2 by phosphorylation.
- MAP2K1/MAP2K2 activates MAPK1 by phosphorylation.
- MAPK1 activates MKNK1 by phosphorylation.
- MKNK1 activates EIF4E2/EIF4E/104498216 [EIF4E] by phosphorylation.
- SHC3/SHC4 activates GRB2.
- PTPN1 inhibits INSR and IRS1/104493854 [IRS2] by dephosphorylation.
- 104497094 [SHIP2] inhibits Phosphatidylinositol-3,4,5-trisphosphate.
- INPP5A inhibits Phosphatidylinositol-3,4,5-trisphosphate.
- PRKAA1 group (PRKAA1, PRKAB1, PRKAB2, 104490049 [PRKAA], 104498693 [PRKAG]) inhibits 104494338 [ACACA]/104495923 [ACACB] by phosphorylation.
- INS activates INSR.
- MAPK9/MAPK8/104495861 [JNK] inhibits IRS1/104493854 [IRS2] by phosphorylation.
- IKBKB inhibits IRS1/104493854 [IRS2] by phosphorylation.
- PTPRF inhibits INSR and IRS1/104493854 [IRS2] by dephosphorylation.
- PTPRF acts indirectly on SHC3/SHC4.
- The complex of TSC2 + TSC1 inhibits RHEB.
- RHEB activates the complex of RPTOR + MTOR.

[Genes]
- INS (104488944): insulin [K04526]
- INSR (104497058): insulin receptor [K04527; EC 2.7.10.1]
- IRS1 (104487845): insulin receptor substrate 1 [K16172]
- 104493854: insulin receptor substrate 2-B-like [K07187]
- PIK3R1 (104495015): phosphatidylinositol 3-kinase regulatory subunit alpha isoform X1 [K02649]
- 104499813: LOW QUALITY PROTEIN: phosphatidylinositol 3-kinase regulatory subunit beta-like [K02649]
- PIK3R3 (104502170): phosphatidylinositol 3-kinase regulatory subunit gamma [K02649]
- PIK3CA (104493463): phosphatidylinositol 4,5-bisphosphate 3-kinase catalytic subunit alpha isoform [K00922; EC 2.7.1.153]
- PIK3CB (104495091): phosphatidylinositol 4,5-bisphosphate 3-kinase catalytic subunit beta isoform [K00922; EC 2.7.1.153]
- PIK3CD (104495564): phosphatidylinositol 4,5-bisphosphate 3-kinase catalytic subunit delta isoform [K00922; EC 2.7.1.153]
- PDPK1 (104489831): 3-phosphoinositide-dependent protein kinase 1 [K06276; EC 2.7.11.1]
- 104495793: RAC-gamma serine/threonine-protein kinase [K04456; EC 2.7.11.1]
- AKT1 (104495857): RAC-alpha serine/threonine-protein kinase isoform X1 [K04456; EC 2.7.11.1]
- 104500366: glycogen synthase kinase-3 beta-like [K03083; EC 2.7.11.26]
- 104491843: glycogen [starch] synthase, liver-like [K00693; EC 2.4.1.11]
- PPP1CB (104497773): serine/threonine-protein phosphatase PP1-beta catalytic subunit [K06269; EC 3.1.3.16]
- PPP1CC (104500352): serine/threonine-protein phosphatase PP1-gamma catalytic subunit [K06269; EC 3.1.3.16]
- 104488574: protein phosphatase 1 regulatory subunit 3D-like [K07189]
- PPP1R3A (104489725): protein phosphatase 1 regulatory subunit 3A [K07189]
- 104492225: protein phosphatase 1 regulatory subunit 3C-like [K07189]
- PPP1R3B (104494245): protein phosphatase 1 regulatory subunit 3B [K07189]
- PPP1R3C (104497617): protein phosphatase 1 regulatory subunit 3C [K07189]
- PHKG1 (104497101): phosphorylase b kinase gamma catalytic chain, skeletal muscle/heart isoform isoform X1 [K00871; EC 2.7.11.19]
- PHKA2 (104491100): phosphorylase b kinase regulatory subunit alpha, liver isoform [K07190]
- PHKB (104493875): phosphorylase b kinase regulatory subunit beta isoform X1 [K07190]
- PHKA1 (104499129): phosphorylase b kinase regulatory subunit alpha, skeletal muscle isoform [K07190]
- 104491644: LOW QUALITY PROTEIN: calmodulin-A-like [K02183]
- CALML6 (104493390): calmodulin-like protein 6 [K02183]
- CALML4 (104498520): calmodulin-like protein 4 [K02183]
- PYGB (104492792): glycogen phosphorylase, brain form [K00688; EC 2.4.1.1]
- PDE3B (104498578): cGMP-inhibited 3',5'-cyclic phosphodiesterase B [K13296; EC 3.1.4.17]
- 104492966: cAMP-dependent protein kinase catalytic subunit beta isoform X1 [K04345; EC 2.7.11.11]
- PRKAR2A (104493894): cAMP-dependent protein kinase type II-alpha regulatory subunit [K04739]
- PRKAR1A (104500113): cAMP-dependent protein kinase type I-alpha regulatory subunit [K04739]
- PRKAR1B (104500138): cAMP-dependent protein kinase type I-beta regulatory subunit [K04739]
- PRKAR2B (104502095): cAMP-dependent protein kinase type II-beta regulatory subunit [K04739]
- PRKCZ (104492421): protein kinase C zeta type isoform X1 [K18952; EC 2.7.11.13]
- PRKCI (104500820): protein kinase C iota type [K06069; EC 2.7.11.13]
- FLOT2 (104499394): flotillin-2 [K07192]
- 104499980: SH2B adapter protein 2-like [K07193]
- SORBS1 (104495297): sorbin and SH3 domain-containing protein 1 [K06086]
- CBLB (104495439): E3 ubiquitin-protein ligase CBL-B [K22517; EC 2.3.2.27]
- CRKL (104494637): crk-like protein [K04438]
- CRK (104502242): adapter molecule crk [K04438]
- RAPGEF1 (104490349): rap guanine nucleotide exchange factor 1 [K06277]
- RHOQ (104496841): rho-related GTP-binding protein RhoQ [K07194]
- EXOC7 (104496437): exocyst complex component 7 [K07195]
- 104494338: acetyl-CoA carboxylase [K11262; EC 6.4.1.2, 6.3.4.14, 2.1.3.15]
- 104495923: acetyl-CoA carboxylase 2-like [K01946; EC 6.4.1.2, 6.3.4.14, 2.1.3.15]
- FASN (104490778): fatty acid synthase [K00665; EC 2.3.1.85]
- HK2 (104493166): hexokinase-2 [K00844; EC 2.7.1.1]
- HKDC1 (104495701): putative hexokinase HKDC1 [K00844; EC 2.7.1.1]
- HK1 (104499385): hexokinase-1 [K00844; EC 2.7.1.1]
- 104490049: 5'-AMP-activated protein kinase catalytic subunit alpha-2 [K07198; EC 2.7.11.31]
- PRKAA1 (104500448): 5'-AMP-activated protein kinase catalytic subunit alpha-1 [K07198; EC 2.7.11.31]
- PRKAB1 (104492429): 5'-AMP-activated protein kinase subunit beta-1 isoform X1 [K07199]
- PRKAB2 (104497943): 5'-AMP-activated protein kinase subunit beta-2 isoform X1 [K07199]
- 104498693: 5'-AMP-activated protein kinase subunit gamma-3-like [K07200]
- FOXO1 (104491752): forkhead box protein O1 [K07201]
- PPARGC1A (104490134): peroxisome proliferator-activated receptor gamma coactivator 1-alpha [K07202]
- 104499081: glucose-6-phosphatase-like [K01084; EC 3.1.3.9]
- G6PC2 (104499685): glucose-6-phosphatase 2 isoform X1 [K01084; EC 3.1.3.9]
- FBP1 (104491707): fructose-1,6-bisphosphatase 1 [K03841; EC 3.1.3.11]
- 104492544: fructose-1,6-bisphosphatase isozyme 2-like [K03841; EC 3.1.3.11]
- PCK1 (104494515): phosphoenolpyruvate carboxykinase, cytosolic [GTP] isoform X1 [K01596; EC 4.1.1.32]
- MTOR (104501929): LOW QUALITY PROTEIN: serine/threonine-protein kinase mTOR [K07203; EC 2.7.11.1]
- RPTOR (104496945): regulatory-associated protein of mTOR [K07204]
- RPS6KB1 (104488151): ribosomal protein S6 kinase beta-1 isoform X1 [K04688; EC 2.7.11.1]
- RPS6 (104494939): 40S ribosomal protein S6 [K02991]
- EIF4EBP1 (104500549): eukaryotic translation initiation factor 4E-binding protein 1 [K07205]
- 104498216: eukaryotic translation initiation factor 4E-1A-like [K03259]
- EIF4E2 (104498257): eukaryotic translation initiation factor 4E type 2 [K03259]
- EIF4E (104500320): eukaryotic translation initiation factor 4E [K03259]
- TSC1 (104493433): hamartin [K07206]
- TSC2 (104493029): tuberin [K07207]
- RHEB (104493536): GTP-binding protein Rheb [K07208]
- SHC3 (104495386): SHC-transforming protein 3 [K17448]
- SHC4 (104500250): SHC-transforming protein 4 [K17449]
- GRB2 (104496789): growth factor receptor-bound protein 2 [K04364]
- SOS2 (104498255): son of sevenless homolog 2 [K03099]
- SOS1 (104501934): son of sevenless homolog 1 [K03099]
- HRAS (104494437): GTPase HRas [K02833]
- KRAS (104497670): GTPase KRas isoform X1 [K07827]
- 104499025: GTPase NRas [K07828]
- BRAF (104500203): serine/threonine-protein kinase B-raf isoform X1 [K04365; EC 2.7.11.1]
- RAF1 (104494904): RAF proto-oncogene serine/threonine-protein kinase [K04366; EC 2.7.11.1]
- MAP2K1 (104490724): dual specificity mitogen-activated protein kinase kinase 1 [K04368; EC 2.7.12.2]
- MAP2K2 (104494663): LOW QUALITY PROTEIN: dual specificity mitogen-activated protein kinase kinase 2 [K04369; EC 2.7.12.2]
- MAPK1 (104490261): mitogen-activated protein kinase 1 [K04371; EC 2.7.11.24]
- MKNK1 (104491129): MAP kinase-interacting serine/threonine-protein kinase 1 [K04372; EC 2.7.11.1]
- SOCS1 (104489271): suppressor of cytokine signaling 1 [K04694]
- SOCS2 (104500592): suppressor of cytokine signaling 2 [K04695]
- SOCS4 (104500036): suppressor of cytokine signaling 4 isoform X1 [K04697]
- PTPN1 (104489817): tyrosine-protein phosphatase non-receptor type 1 [K05696; EC 3.1.3.48]
- PTPRF (104500042): receptor-type tyrosine-protein phosphatase F [K05695; EC 3.1.3.48]
- MAPK9 (104490313): mitogen-activated protein kinase 9 isoform X1 [K04440; EC 2.7.11.24]
- MAPK8 (104494032): mitogen-activated protein kinase 8 isoform X1 [K04440; EC 2.7.11.24]
- 104495861: mitogen-activated protein kinase 10 isoform X1 [K04440; EC 2.7.11.24]
- IKBKB (104487936): inhibitor of nuclear factor kappa-B kinase subunit beta [K07209; EC 2.7.11.10]
- 104497094: phosphatidylinositol 3,4,5-trisphosphate 5-phosphatase 2-like [K15909; EC 3.1.3.86]
- INPP5A (104498963): type I inositol 1,4,5-trisphosphate 5-phosphatase [K01106; EC 3.1.3.56]
